Pathway: RNA degradation - Lactobacillus amylolyticus
KEGG pathway lamy03018
Organism: Lactobacillus amylolyticus (Prokaryotes > Bacteria > Bacilli > Lactobacillus)
Derived from the reference map by orthology, which does not show that the pathway is active here.
Class: Genetic Information Processing > Folding, sorting and degradation

Genes:
B1745_03080: phosphopyruvate hydratase [K01689; EC 4.2.1.11]
B1745_07230: phosphopyruvate hydratase [K01689; EC 4.2.1.11]
B1745_05770: ribonuclease R [K12573; EC 3.1.13.1]
B1745_01170: ATP-dependent RNA helicase [K05592; EC 5.6.2.7]
B1745_07780: DNA helicase RecQ [K03654; EC 5.6.2.4]
B1745_04790: ribonuclease Y [K18682; EC 3.1.-.-]
B1745_03905: RNase J family beta-CASP ribonuclease [K12574; EC 3.1.-.-]
B1745_03975: ribonuclease J [K12574; EC 3.1.-.-]
B1745_06020: MBL fold metallo-hydrolase [K12574; EC 3.1.-.-]
B1745_03755: 6-phosphofructokinase [K00850; EC 2.7.1.11]
B1745_03015: molecular chaperone DnaK [K04043]
B1745_01775: chaperonin GroL [K04077; EC 5.6.1.7]
B1745_07645: RNA degradosome polyphosphate kinase [K00937; EC 2.7.4.1]
